GMP biosynthesis in Vibrio cincinnatiensis DSM 19608

Class: Purine metabolism. Proteins placed by automatic annotation (unreviewed entries).

Sub-pathway: GMP from XMP (L-Gln route)
Step 1 of 1: GMP synthase (glutamine-hydrolyzing) (EC 6.3.5.2). Genes: guaA (SAMN02745782_01303, A0A1T4NAZ1)
  XMP + L-glutamine + ATP + H2O = GMP + L-glutamate + AMP + diphosphate + 2 H(+) [RHEA:11680]
